One subsystem of Gut microbiome atlas model msp_1478, a genome-scale metabolic model of unclassified Lachnospiraceae (metagenomic species pangenome msp_1478): 11 reactions.
The model file names no subsystems; reactions are grouped by the subsystem or pathway that their identifiers have in BiGG, VMH, KEGG or MetaCyc, so a group may be only a fragment of its pathway.

1. ATP:nicotinamide-nucleotide adenylyltransferase, EC 2.7.7.1, 2.7.7.18
   ATP + Nicotinamide ribonucleotide <-> NAD + PPi  (cytosol)

2. L-aspartate oxidase, EC 1.4.3.16
   O2 + L-Aspartate -> H2O2 + H+ + Iminoaspartate  (cytosol)

3. quinolinate synthase, EC 2.5.1.72
   Glycerone-phosphate + Iminoaspartate -> 2 H2O + Phosphate + H+ + Quinolinate  (cytosol)

4. Nicotinate-nucleotide:pyrophosphate phosphoribosyltransferase, EC 2.4.2.19
   CO2 + PPi + Nicotinate ribonucleotide <-> 2 H+ + PRPP + Quinolinate  (cytosol)

5. Nicotinate D-ribonucleotide:pyrophosphate phosphoribosyltransferase, EC 2.4.2.11
   PPi + Nicotinate ribonucleotide <-> H+ + PRPP + Niacin  (cytosol)

6. Nicotinamide-D-ribonucleotide amidohydrolase, EC 3.5.1.42
   H2O + Nicotinamide ribonucleotide -> NH3 + Nicotinate ribonucleotide  (cytosol)

7. ATP:nicotinamide-nucleotide adenylyltransferase, EC 2.7.7.1, 2.7.7.18
   ATP + Nicotinate ribonucleotide <-> PPi + Deamido-NAD  (cytosol)

8. Deamido-NAD+:L-glutamine amido-ligase (AMP-forming), EC 6.3.5.1
   H2O + ATP + L-Glutamine + Deamido-NAD -> NAD + PPi + AMP + L-Glutamate  (cytosol)

9. Nicotinate D-ribonucleotide phosphohydrolase, EC 3.1.3.5
   H2O + Nicotinate ribonucleotide -> Phosphate + H+ + Nicotinate D-ribonucleoside  (cytosol)

10. Nicotinamide ribonucleotide phosphohydrolase, EC 3.1.3.5
   H2O + Nicotinamide ribonucleotide -> Phosphate + H+ + N-Ribosylnicotinamide  (cytosol)

11. N-Ribosylnicotinamide ribohydrolase, EC 3.2.2.1
   H2O + N-Ribosylnicotinamide -> H+ + D-Ribose + Nicotinamide  (cytosol)

Subsystem: Nicotinate and nicotinamide metabolism